Siroheme biosynthesis in Lysobacter arseniciresistens ZS79

Class: Porphyrin-containing compound metabolism. Proteins placed by automatic annotation (unreviewed entries).

Sub-pathway: precorrin-2 from uroporphyrinogen III
Step 1 of 1: uroporphyrinogen-III C-methyltransferase (EC 2.1.1.107); precorrin-2 dehydrogenase (EC 1.3.1.76); sirohydrochlorin ferrochelatase (EC 4.99.1.4). Genes: cysG (N799_01820, A0A0A0F3L4)
  uroporphyrinogen III + 2 S-adenosyl-L-methionine = precorrin-2 + 2 S-adenosyl-L-homocysteine + H(+) [RHEA:32459]
  precorrin-2 + NAD(+) = sirohydrochlorin + NADH + 2 H(+) [RHEA:15613]
  siroheme + 2 H(+) = sirohydrochlorin + Fe(2+) [RHEA:24360]
